D-ribose degradation in Atopostipes suicloacalis DSM 15692

Class: Carbohydrate metabolism. Proteins placed by automatic annotation (unreviewed entries).

Member: deoxyribokinase (EC 2.7.1.229). Genes: deoK (SAMN02745249_00173, A0A1M4SGL1)
  2-deoxy-D-ribose + ATP = 2-deoxy-D-ribose 5-phosphate + ADP + H(+) [RHEA:30871]
